Organism: Acinetobacter marinus. Proteins placed by automatic annotation (unreviewed entries).

Sub-pathway: UDP-N-acetyl-alpha-D-glucosamine from N-acetyl-alpha-D-glucosamine 1-phosphate
Step 1 of 1: UDP-N-acetylglucosamine diphosphorylase (EC 2.7.7.23); glucosamine-1-phosphate N-acetyltransferase (EC 2.3.1.157). Genes: glmU (SAMN05421749_11113, A0A1G6NVR1)
  N-acetyl-alpha-D-glucosamine 1-phosphate + UTP + H(+) = UDP-N-acetyl-alpha-D-glucosamine + diphosphate [RHEA:13509]
  alpha-D-glucosamine 1-phosphate + acetyl-CoA = N-acetyl-alpha-D-glucosamine 1-phosphate + CoA + H(+) [RHEA:13725]

Pathway: UDP-N-acetyl-alpha-D-glucosamine biosynthesis (nucleotide-sugar biosynthesis) in Acinetobacter marinus.
